Butanoate metabolism in Fictibacillus enclensis

Class: Lipid metabolism. Proteins placed by automatic annotation (unreviewed entries).

Other members. Genes: AS030_18865 (A0A0V8J2E9), AS030_16080 (A0A0V8J4A6)
